EMBL GEMs Limnochorda pilosa HC45: Purine and Pyrimidine Biosynthesis
Organism: Limnochorda pilosa HC45
20 reactions and 18 genes.
The model file names no subsystems; reactions are grouped by the subsystem or pathway that their identifiers have in BiGG, VMH, KEGG or MetaCyc, so a group may be only a fragment of its pathway.

1. Adenylosuccinate synthase, EC 6.3.4.4
   L-Aspartate + GTP + IMP => N6-(1,2-Dicarboxyethyl)-AMP + GDP + 2 H+ + Phosphate  (cytosol)
   Genes: WP_068140167.1

2. Adenylsuccinate lyase, EC 4.3.2.2
   N6-(1,2-Dicarboxyethyl)-AMP <=> AMP + Fumarate  (cytosol)
   Genes: WP_068141703.1

3. Adenylosuccinate lyase, EC 4.3.2.2
   (S)-2-[5-Amino-1-(5-phospho-D-ribosyl)imidazole-4-carboxamido]succinate <=> 5-Amino-1-(5-Phospho-D-ribosyl)imidazole-4-carboxamide + Fumarate  (cytosol)
   Genes: WP_068141703.1

4. Phosphoribosylaminoimidazolecarboxamide formyltransferase, EC 2.1.2.3
   10-Formyltetrahydrofolate + 5-Amino-1-(5-Phospho-D-ribosyl)imidazole-4-carboxamide <=> 5-Formamido-1-(5-phospho-D-ribosyl)imidazole-4-carboxamide + 5,6,7,8-Tetrahydrofolate  (cytosol)
   Genes: WP_068136237.1

5. IMP cyclohydrolase, EC 3.5.4.10
   H2O + IMP <=> 5-Formamido-1-(5-phospho-D-ribosyl)imidazole-4-carboxamide  (cytosol)
   Genes: WP_068136237.1

6. Phosphoribosylglycinamide formyltransferase, EC 2.1.2.2
   10-Formyltetrahydrofolate + N1-(5-Phospho-D-ribosyl)glycinamide <=> N2-Formyl-N1-(5-phospho-D-ribosyl)glycinamide + H+ + 5,6,7,8-Tetrahydrofolate  (cytosol)
   Genes: WP_068141705.1

7. Phosphoribosylformylglycinamidine synthase, EC 6.3.5.3
   ATP + N2-Formyl-N1-(5-phospho-D-ribosyl)glycinamide + L-Glutamine + H2O => ADP + 2-(Formamido)-N1-(5-phospho-D-ribosyl)acetamidine + L-Glutamate + H+ + Phosphate  (cytosol)
   Genes: WP_068136227.1 or WP_068136230.1

8. Phosphoribosylaminoimidazole synthase, EC 6.3.3.1
   ATP + 2-(Formamido)-N1-(5-phospho-D-ribosyl)acetamidine => ADP + 5-amino-1-(5-phospho-D-ribosyl)imidazole + 2 H+ + Phosphate  (cytosol)
   Genes: WP_082726003.1

9. Aspartate carbamoyltransferase, EC 2.1.3.2
   L-Aspartate + Carbamoyl phosphate => N-Carbamoyl-L-aspartate + H+ + Phosphate  (cytosol)
   Genes: WP_068132919.1

10. Dihydroorotase, EC 3.5.2.3
   (S)-Dihydroorotate + H2O <=> N-Carbamoyl-L-aspartate + H+  (cytosol)
   Genes: WP_082726528.1

11. CTP synthase (glutamine), EC 6.3.4.2
   ATP + L-Glutamine + H2O + UTP => ADP + CTP + L-Glutamate + 2 H+ + Phosphate  (cytosol)
   Genes: WP_068140106.1

12. Dihydoorotic acid dehydrogenase  irreversible, EC 1.3.99.11
   (S)-Dihydroorotate + O2 => Hydrogen peroxide + Orotate  (cytosol)

13. Orotate phosphoribosyltransferase, EC 2.4.2.10
   Orotidine 5'-phosphate + Diphosphate <=> Orotate + 5-Phospho-alpha-D-ribose 1-diphosphate  (cytosol)
   Genes: WP_082726529.1

14. Glutamine phosphoribosyldiphosphate amidotransferase, EC 2.4.2.14
   L-Glutamine + H2O + 5-Phospho-alpha-D-ribose 1-diphosphate => L-Glutamate + Diphosphate + 5-Phospho-beta-D-ribosylamine  (cytosol)

15. Phosphoribosylglycinamide synthase, EC 6.3.4.13
   ATP + Glycine + 5-Phospho-beta-D-ribosylamine <=> ADP + N1-(5-Phospho-D-ribosyl)glycinamide + H+ + Phosphate  (cytosol)
   Genes: WP_068136240.1

16. IMP dehydrogenase, EC 1.1.1.205
   H2O + IMP + NAD+ => H+ + NADH + Xanthosine 5'-phosphate  (cytosol)
   Genes: WP_068132811.1 or WP_082725951.1 or WP_082726670.1

17. GMP synthase, EC 6.3.5.2
   ATP + Ammonium + Xanthosine 5'-phosphate => AMP + GMP + 2 H+ + Diphosphate  (cytosol)
   Genes: WP_082726325.1

18. GMP synthase, EC 6.3.5.2
   ATP + L-Glutamine + H2O + Xanthosine 5'-phosphate => AMP + L-Glutamate + GMP + 2 H+ + Diphosphate  (cytosol)
   Genes: WP_082726325.1

19. Orotidine-5'-phosphate decarboxylase, EC 4.1.1.23
   H+ + Orotidine 5'-phosphate => CO2 + UMP  (cytosol)
   Genes: WP_068132922.1

20. Phosphoribosylaminoimidazolesuccinocarboxamide synthase, EC 6.3.2.6
   5-amino-1-(5-phospho-D-ribosyl)imidazole-4-carboxylate + L-Aspartate + ATP => (S)-2-[5-Amino-1-(5-phospho-D-ribosyl)imidazole-4-carboxamido]succinate + ADP + H+ + Phosphate  (cytosol)
   Genes: WP_068136224.1